Clusters of the STRING functional association network
Organism: Brachypodium distachyon

Mixed, incl. SHI protein family, and Putative S-adenosyl-L-methionine-dependent methyltransferase: LOC112272319, LOC100823363, A0A0Q3HFD1, LOC100833554, LOC100841519, A0A0Q3MU02, LOC100823999, LOC100820974, I1HKH9_BRADI, I1HPV1_BRADI, I1ILK5_BRADI
Mixed, incl. SHI protein family, and Auxin efflux carrier, plant type: LOC112272319, LOC100833554, LOC100841519, LOC100820974, I1HPV1_BRADI
Peptidyl-tRNA hydrolase, and YchF, N-terminal: A0A2K2DT12, I1GMN0_BRADI, I1HBP7_BRADI, I1HGT8_BRADI, I1HHK0_BRADI, I1I1U7_BRADI, I1IRF7_BRADI, I1J374_BRADI
Mixed, incl. AT-hook motif nuclear-localized protein 15-29, and Glycoprotein: LOC100823363, A0A0Q3HFD1, A0A0Q3MU02, LOC100823999, I1HKH9_BRADI
Mixed, incl. Pleckstrin-like, plant, and Pentatricopeptide repeat-containing protein EMB1417-like: LOC100822393, LOC100845805, LOC104583888, I1GQ48_BRADI, I1HB74_BRADI, I1HRR3_BRADI, I1HTV6_BRADI, I1IGP6_BRADI, I1IL92_BRADI, I1IL93_BRADI, I1ILW4_BRADI
Mixed, incl. Pentatricopeptide repeat-containing protein EMB1417-like, and Pleckstrin-like, plant: LOC100845805, LOC104583888, I1HRR3_BRADI, I1IGP6_BRADI, I1IL93_BRADI
AUX/IAA protein, and Auxin response factor domain: LOC100829711, A0A0Q3FJT5, LOC100823769, LOC104582221, LOC100834193, A0A0Q3RMC4, A0A2K2DSJ2, A0A2K2DUD0, I1GM67_BRADI, I1GNG3_BRADI, I1GQ62_BRADI, I1H323_BRADI, I1H399_BRADI, I1HEP3_BRADI, I1HGF4_BRADI, I1HHF9_BRADI, I1HKT2_BRADI, I1HLS4_BRADI, I1HQ90_BRADI, I1HYY9_BRADI, I1HZ99_BRADI, I1I7K2_BRADI, I1IDX7_BRADI, I1IF21_BRADI, I1IGR8_BRADI, I1IIG7_BRADI, I1J310_BRADI
AUX/IAA protein, and Auxin response factor domain: LOC100829711, A0A0Q3FJT5, LOC100823769, LOC104582221, LOC100834193, A0A0Q3RMC4, A0A2K2DUD0, I1GM67_BRADI, I1GNG3_BRADI, I1GQ62_BRADI, I1H323_BRADI, I1HEP3_BRADI, I1HGF4_BRADI, I1HHF9_BRADI, I1HLS4_BRADI, I1HQ90_BRADI, I1HZ99_BRADI, I1IDX7_BRADI, I1IF21_BRADI, I1IGR8_BRADI, I1J310_BRADI
AUX/IAA protein, and Auxin response factor domain: A0A0Q3FJT5, LOC100823769, LOC100834193, A0A0Q3RMC4, I1GM67_BRADI, I1GNG3_BRADI, I1GQ62_BRADI, I1HEP3_BRADI, I1HGF4_BRADI, I1HHF9_BRADI, I1HLS4_BRADI, I1HQ90_BRADI, I1IDX7_BRADI, I1IGR8_BRADI, I1J310_BRADI
AUX/IAA protein, and Auxin response factor domain: LOC100823769, LOC100834193, I1GQ62_BRADI, I1HGF4_BRADI, I1IDX7_BRADI
AUX/IAA family: A0A0Q3FJT5, I1GM67_BRADI, I1GNG3_BRADI, I1HLS4_BRADI, I1IGR8_BRADI, I1J310_BRADI
Mixed, incl. Putative S-adenosyl-L-methionine-dependent methyltransferase, and Root cap development: LOC100829711, LOC104582221, A0A2K2DUD0, I1H323_BRADI, I1HZ99_BRADI, I1IF21_BRADI
Mixed, incl. FCS-Like Zinc finger 17/18, and Putative nuclear localisation signal: A0A2K2DSJ2, I1H399_BRADI, I1HKT2_BRADI, I1HYY9_BRADI, I1I7K2_BRADI, I1IIG7_BRADI
Mixed, incl. Transcription factor, TCP, and SHI protein family: LOC100822351, LOC100827523, A0A0Q3KZT6, LOC100831781, A0A2K2DPG4, I1GP36_BRADI, I1GQC0_BRADI, I1GSF9_BRADI, I1GTA7_BRADI, I1GWZ2_BRADI, I1GZ38_BRADI, I1HAB6_BRADI, I1HNP8_BRADI, I1HUR0_BRADI, I1HYY2_BRADI, I1I2G2_BRADI, I1I5Y1_BRADI, I1IGD8_BRADI, I1IMI1_BRADI, I1IRM9_BRADI, I1IS50_BRADI, I1IU89_BRADI, I1J119_BRADI, I1J121_BRADI, I1J3S5_BRADI
Mixed, incl. Transcription factor, TCP, and SHI protein family: LOC100822351, LOC100831781, I1GP36_BRADI, I1GQC0_BRADI, I1GSF9_BRADI, I1GTA7_BRADI, I1GWZ2_BRADI, I1GZ38_BRADI, I1HAB6_BRADI, I1HNP8_BRADI, I1HUR0_BRADI, I1I2G2_BRADI, I1IGD8_BRADI, I1IMI1_BRADI, I1IRM9_BRADI, I1IS50_BRADI, I1IU89_BRADI, I1J119_BRADI, I1J121_BRADI, I1J3S5_BRADI
Mixed, incl. Transcription factor, TCP, and SHI protein family: LOC100831781, I1GP36_BRADI, I1GTA7_BRADI, I1GWZ2_BRADI, I1HAB6_BRADI, I1HNP8_BRADI, I1HUR0_BRADI, I1I2G2_BRADI, I1IGD8_BRADI, I1IMI1_BRADI, I1IS50_BRADI, I1IU89_BRADI, I1J119_BRADI, I1J121_BRADI, I1J3S5_BRADI
Mixed, incl. FCS-Like Zinc finger 1/2/3, and Zein-binding: I1I2G2_BRADI, I1IGD8_BRADI, I1IMI1_BRADI, I1IU89_BRADI, I1J119_BRADI
Mixed, incl. Receptor-like protein kinase FERONIA-like, and SHI protein family: LOC100831781, I1GWZ2_BRADI, I1HAB6_BRADI, I1HUR0_BRADI, I1J121_BRADI
Mixed, incl. BTB/POZ domain-containing protein, and Mannan endo-1,4-beta-mannosidase activity: LOC100828326, LOC100842422, A0A0Q3IIF7, LOC100834181, LOC100845050, A0A0Q3LR41, LOC100821939, LOC104581620, LOC100846527, LOC104582826, I1GMV7_BRADI, I1GQ23_BRADI, I1GSE8_BRADI, I1GTT5_BRADI, I1GW57_BRADI, I1H3R2_BRADI, I1HS96_BRADI, SWN8, I1I0Q0_BRADI, I1I802_BRADI, I1I8C8_BRADI, I1IB82_BRADI, I1ICN8_BRADI, I1IFK7_BRADI, I1IGG4_BRADI, I1IGJ9_BRADI, I1IIX3_BRADI, I1IMJ6_BRADI, I1IQD6_BRADI, I1IQD7_BRADI, I1IYZ2_BRADI
Mixed, incl. BTB/POZ domain-containing protein, and Ubiquitin family: LOC100842422, A0A0Q3IIF7, LOC100845050, A0A0Q3LR41, LOC100821939, LOC104582826, I1GMV7_BRADI, I1GQ23_BRADI, I1GTT5_BRADI, I1H3R2_BRADI, I1I0Q0_BRADI, I1I802_BRADI, I1I8C8_BRADI, I1IB82_BRADI, I1IFK7_BRADI, I1IGG4_BRADI, I1IGJ9_BRADI, I1IIX3_BRADI, I1IMJ6_BRADI, I1IYZ2_BRADI
Mixed, incl. Ubiquitin family, and BTB/POZ domain-containing protein: LOC100845050, A0A0Q3LR41, LOC104582826, I1GMV7_BRADI, I1H3R2_BRADI, I1I0Q0_BRADI, I1I8C8_BRADI, I1IB82_BRADI, I1IGJ9_BRADI, I1IMJ6_BRADI, I1IYZ2_BRADI
Mixed, incl. Ubiquitin family, and Monolayer-surrounded lipid storage body: LOC100845050, A0A0Q3LR41, LOC104582826, I1H3R2_BRADI, I1IMJ6_BRADI, I1IYZ2_BRADI
Flowering, and PUB protein, U-box domain, plant: LOC100842422, I1GTT5_BRADI, I1I802_BRADI, I1IFK7_BRADI, I1IIX3_BRADI
Mixed, incl. Dormancy/auxin associated protein, and Protein of unknown function (DUF1677): LOC104581620, LOC100846527, I1GSE8_BRADI, I1GW57_BRADI, SWN8, I1ICN8_BRADI, I1IQD6_BRADI, I1IQD7_BRADI
Mixed, incl. Homeodomain, ZF-HD class, and MAC/Perforin domain: A0A0Q3ET73, LOC100838714, I1GTN5_BRADI, I1GWQ9_BRADI, I1H164_BRADI, I1H2K0_BRADI, I1H6Y5_BRADI, I1H9R1_BRADI, I1HX19_BRADI, I1I711_BRADI, I1I7X8_BRADI, I1IQ38_BRADI, I1IQW1_BRADI
Mixed, incl. MAC/Perforin domain, and BTB/POZ domain-containing protein: LOC100838714, I1GWQ9_BRADI, I1H164_BRADI, I1H2K0_BRADI, I1H9R1_BRADI, I1IQW1_BRADI
Mixed, incl. mRNA decay by 5 to 3 exoribonuclease, and ISG15 antiviral mechanism: LOC100840186, A0A0Q3EH51, A0A0Q3F5G4, LOC100844278, LOC100846038, LOC100820969, A0A0Q3ICB8, LOC100842797, A0A0Q3JJU7, A0A0Q3JS06, LOC100842805, A0A0Q3K1J0, A0A0Q3K9Y1, A0A0Q3LA47, LOC104581299, A0A2K2CNE8, A0A2K2CRV7, A0A2K2CTG5, A0A2K2CTQ9, LOC100839097, A0A2K2DQI4, LOC100828353, A0A2K2DU18, I1GLV3_BRADI, I1GPJ7_BRADI, I1GPL9_BRADI, I1GWP1_BRADI, I1GYW5_BRADI, I1GZ50_BRADI, I1H2E6_BRADI, I1H2M5_BRADI, I1H778_BRADI, I1H7Y8_BRADI, I1HBA4_BRADI, I1HKX1_BRADI, I1HVK8_BRADI, I1HVL0_BRADI, I1HX56_BRADI, I1HYD2_BRADI, I1I0K8_BRADI, I1I124_BRADI, I1I2S0_BRADI, I1I4J9_BRADI, I1I573_BRADI, I1I6S8_BRADI, I1I6S9_BRADI, I1I7I9_BRADI, I1IA26_BRADI, I1IBW7_BRADI, I1IC04_BRADI, I1IDP1_BRADI, I1IE43_BRADI, I1IED1_BRADI, I1IEG8_BRADI, I1II10_BRADI, I1IPS9_BRADI, I1IX74_BRADI, I1IYZ0_BRADI, I1IZA9_BRADI, I1J3G9_BRADI
Mixed, incl. Auxin response factor domain, and NPH3 domain: A0A0Q3ET73, I1GTN5_BRADI, I1HX19_BRADI, I1I711_BRADI, I1IQ38_BRADI
Mixed, incl. ISG15 antiviral mechanism, and Domain in DAP-5, eIF4G, MA-3 and other proteins.: LOC100840186, A0A0Q3EH51, A0A0Q3F5G4, LOC100844278, LOC100820969, LOC100842797, A0A0Q3JJU7, LOC100842805, LOC104581299, A0A2K2CTG5, LOC100839097, LOC100828353, A0A2K2DU18, I1GPJ7_BRADI, I1GPL9_BRADI, I1GWP1_BRADI, I1H778_BRADI, I1H7Y8_BRADI, I1HVK8_BRADI, I1HVL0_BRADI, I1HX56_BRADI, I1I0K8_BRADI, I1I2S0_BRADI, I1I4J9_BRADI, I1I7I9_BRADI, I1IBW7_BRADI, I1IE43_BRADI, I1IPS9_BRADI, I1IYZ0_BRADI, I1IZA9_BRADI, I1J3G9_BRADI
Structural constituent of cell wall, and Regulation of cell morphogenesis involved in differentiation: LOC100843943, A0A2K2CKM2, A0A2K2D776, I1H140_BRADI, I1HKZ6_BRADI
NDRG, and Eukaryotic homologues of bacterial periplasmic substrate binding proteins.: LOC100828191, A0A0Q3NKN6, I1H4H1_BRADI, I1HWE3_BRADI, I1HYV6_BRADI, I1J115_BRADI
Mostly uncharacterized, incl. Neprosin, and DESIGUAL/Modifying wall lignin-1/2: A0A0Q3E8V3, LOC100838869, LOC100843798, A0A0Q3EME2, A0A0Q3EN60, LOC100833310, A0A0Q3F0K1, A0A0Q3FGS1, LOC100845558, A0A0Q3GUQ1, A0A0Q3GYE0, A0A0Q3GZT4, LOC100839159, LOC104582193, LOC100838654, A0A0Q3HCV0, A0A0Q3HGB1, LOC112270935, A0A0Q3IEV0, A0A0Q3KWK4, LOC106865395, LOC100845924, LOC100841339, A0A0Q3RFQ7, A0A2K2CLH0, LOC104584495, LOC100835567, A0A2K2CT53, LOC112272422, LOC104583861, LOC106865386, LOC100821704, A0A2K2DI19, A0A2K2DI77, A0A2K2DRM7, A0A2K2DVA6, I1GKS9_BRADI, I1GMC2_BRADI, I1GTH3_BRADI, I1GZ52_BRADI, I1H218_BRADI, I1H4I5_BRADI, I1H938_BRADI, I1HE56_BRADI, I1HXD8_BRADI, I1HZ02_BRADI, I1I2H8_BRADI, I1I306_BRADI, I1I531_BRADI, I1I737_BRADI, I1I7H4_BRADI, I1I9X3_BRADI, I1IAQ2_BRADI, I1ICQ8_BRADI, I1IN14_BRADI, I1IQC4_BRADI, I1J120_BRADI, I1J3Q9_BRADI, I1J3R3_BRADI
Mostly uncharacterized, incl. DESIGUAL/Modifying wall lignin-1/2, and Neprosin: A0A0Q3E8V3, LOC100838869, LOC100843798, A0A0Q3EN60, LOC100845558, A0A0Q3GUQ1, A0A0Q3GYE0, A0A0Q3GZT4, LOC100839159, LOC104582193, LOC100838654, A0A0Q3HGB1, LOC112270935, A0A0Q3IEV0, A0A0Q3KWK4, LOC106865395, LOC100845924, A0A0Q3RFQ7, A0A2K2CLH0, LOC100835567, A0A2K2CT53, LOC112272422, LOC104583861, LOC106865386, LOC100821704, A0A2K2DI19, A0A2K2DI77, A0A2K2DRM7, A0A2K2DVA6, I1GKS9_BRADI, I1GMC2_BRADI, I1GZ52_BRADI, I1H218_BRADI, I1H4I5_BRADI, I1H938_BRADI, I1HXD8_BRADI, I1HZ02_BRADI, I1I2H8_BRADI, I1I306_BRADI, I1I531_BRADI, I1I737_BRADI, I1I7H4_BRADI, I1IAQ2_BRADI, I1ICQ8_BRADI, I1IN14_BRADI, I1J3Q9_BRADI, I1J3R3_BRADI
ISG15 antiviral mechanism, and Domain in DAP-5, eIF4G, MA-3 and other proteins.: LOC100840186, A0A0Q3F5G4, LOC100844278, LOC100820969, LOC100842797, A0A0Q3JJU7, LOC100842805, LOC104581299, LOC100839097, LOC100828353, I1GPJ7_BRADI, I1GWP1_BRADI, I1H778_BRADI, I1H7Y8_BRADI, I1HVK8_BRADI, I1HVL0_BRADI, I1HX56_BRADI, I1I0K8_BRADI, I1I2S0_BRADI, I1I4J9_BRADI, I1I7I9_BRADI, I1IBW7_BRADI, I1IYZ0_BRADI, I1IZA9_BRADI, I1J3G9_BRADI
Mixed, incl. Neprosin, and BURP domain-containing protein: A0A0Q3E8V3, LOC100845558, A0A0Q3GUQ1, A0A0Q3GYE0, LOC104582193, LOC100838654, A0A0Q3HGB1, LOC112270935, A0A0Q3IEV0, A0A0Q3KWK4, LOC106865395, A0A2K2CLH0, LOC100835567, A0A2K2CT53, LOC112272422, LOC104583861, LOC106865386, A0A2K2DI77, A0A2K2DRM7, A0A2K2DVA6, I1GKS9_BRADI, I1H4I5_BRADI, I1HZ02_BRADI, I1I306_BRADI, I1IAQ2_BRADI, I1IN14_BRADI, I1J3R3_BRADI
Mixed, incl. Neprosin, and BURP domain-containing protein: A0A0Q3E8V3, A0A0Q3GUQ1, A0A0Q3GYE0, LOC104582193, LOC100838654, A0A0Q3HGB1, A0A0Q3KWK4, LOC106865395, A0A2K2CLH0, LOC100835567, A0A2K2CT53, LOC112272422, LOC104583861, A0A2K2DI77, A0A2K2DRM7, I1GKS9_BRADI, I1H4I5_BRADI, I1HZ02_BRADI, I1I306_BRADI, I1IN14_BRADI
Mixed, incl. Neprosin, and DESIGUAL/Modifying wall lignin-1/2: A0A0Q3E8V3, A0A0Q3GUQ1, LOC104582193, LOC100838654, A0A0Q3HGB1, A0A0Q3KWK4, LOC106865395, LOC100835567, LOC112272422, LOC104583861, A0A2K2DI77, I1H4I5_BRADI, I1HZ02_BRADI, I1I306_BRADI, I1IN14_BRADI
Mixed, incl. Neprosin, and BURP domain-containing protein: A0A0Q3E8V3, A0A0Q3GUQ1, LOC104582193, LOC100838654, A0A0Q3KWK4, LOC100835567, A0A2K2DI77, I1HZ02_BRADI, I1I306_BRADI, I1IN14_BRADI
Neprosin, and BURP domain-containing protein: A0A0Q3E8V3, LOC104582193, LOC100838654, A0A0Q3KWK4, I1IN14_BRADI
Mixed, incl. TIFY/JAZ family, and Senescence regulator: A0A0Q3HGB1, LOC106865395, LOC112272422, LOC104583861, I1H4I5_BRADI
